Organism: Acidobacterium capsulatum ATCC 51196. Proteins placed by automatic annotation (unreviewed entries).

Sub-pathway: FMN from riboflavin (ATP route)
Step 1 of 1: riboflavin kinase (EC 2.7.1.26); FAD synthase (EC 2.7.7.2). Genes: ribF (ACP_3352, C1F6C0)
  riboflavin + ATP = FMN + ADP + H(+) [RHEA:14357]
  FMN + ATP + H(+) = FAD + diphosphate [RHEA:17237]

Pathway: FMN biosynthesis (cofactor biosynthesis) in Acidobacterium capsulatum ATCC 51196.
